# Folate transport and metabolism - Lactococcus protaetiae
KEGG pathway lack04981
Organism: Lactococcus protaetiae (Prokaryotes > Bacteria > Bacilli > Lactococcus)
Projected from a reference pathway through KEGG orthologs, so not all of it need apply to this organism.
Class: Organismal Systems > Digestive system

[Genes]
* FLP15_03600: 5-formyltetrahydrofolate cyclo-ligase [K01934; EC 6.3.3.2]
* FLP15_09025: dihydrofolate reductase [K00287; EC 1.5.1.3]
* FLP15_05920: serine hydroxymethyltransferase [K00600; EC 2.1.2.1]
* FLP15_07055: thymidylate synthase [K00560; EC 2.1.1.45]
